Cell wall organisation > hemicellulose > xylan > biosynthesis > xylosyltransferase activities > xylosyltransferase (IRX10)
Miscanthus sinensis, MapMan bin assignment (PLAZA 5.0)

Identifier: 21.2.2.1.3.2
Parent bin: Cell wall organisation > hemicellulose > xylan > biosynthesis > xylosyltransferase activities

Genes assigned to this bin (13):
Misin12G062800 Misin11G059700 Misin06G373000 Misin16G222000 Misin06G372900 Misin17G165500 Misin05G406100 Misin08G147900 Misin16G222100 Misin17G225200 Misin05G406400 Misin05G406200 Misin17G225300
